L-cysteine biosynthesis in Fusarium pseudocircinatum

Class: Amino-acid biosynthesis. Proteins placed by automatic annotation (unreviewed entries).

Sub-pathway: L-cysteine from L-homocysteine and L-serine
Step 1 of 2: cystathionine beta-synthase (EC 4.2.1.22). Genes: FPCIR_2783 (A0A8H5PKR8)
  L-homocysteine + L-serine = L,L-cystathionine + H2O [RHEA:10112]
